7-cyano-7-deazaguanine biosynthesis in Aquimarina intermedia

Class: Purine metabolism. Proteins placed by automatic annotation (unreviewed entries).

Member: 6-carboxytetrahydropterin synthase (EC 4.1.2.50). Genes: BD809_106225 (A0A5S5C3S5), BD809_101159 (A0A5S5CES6)
  7,8-dihydroneopterin 3'-triphosphate + H2O = 6-carboxy-5,6,7,8-tetrahydropterin + triphosphate + acetaldehyde + 2 H(+) [RHEA:27966]
Member: 7-carboxy-7-deazaguanine synthase (EC 4.3.99.3). Genes: queE (BD809_11052, A0A5S5BZ82)
  6-carboxy-5,6,7,8-tetrahydropterin + H(+) = 7-carboxy-7-carbaguanine + NH4(+) [RHEA:27974]
